A KEGG organism pathway
Organism: Sturnus vulgaris (common starling) (Eukaryotes > Animals > Birds > Passeriformes)
Genes are placed on KEGG's reference pathway by orthology. The organism may not use every step.

Genes:
  POLE (106864799): DNA polymerase epsilon catalytic subunit A [K02324; EC 2.7.7.7]
  POLE2 (106858964): DNA polymerase epsilon subunit 2 [K02325; EC 2.7.7.7]
  POLE3 (106855989): DNA polymerase epsilon subunit 3 [K02326; EC 2.7.7.7]
  POLD2 (106862419): DNA polymerase delta subunit 2 isoform X1 [K02328]
  POLB (106862059): DNA polymerase beta isoform X1 [K02330; EC 2.7.7.7, 4.2.99.-]
  POLG (106859233): DNA polymerase subunit gamma-1 [K02332; EC 2.7.7.7]
  POLG2 (106856947): DNA polymerase gamma 2 [K02333]
  POLD3 (106860717): DNA polymerase delta subunit 3 [K03504]
  POLD4 (106854707): DNA polymerase delta subunit 4 [K03505]
  POLE4 (106857963): DNA polymerase epsilon subunit 4 [K03506; EC 2.7.7.7]
  POLL (106857618): DNA polymerase lambda isoform X1 [K03512; EC 2.7.7.7, 4.2.99.-]
  MUTYH (106850683): A\/G-specific adenine DNA glycosylase [K03575; EC 3.2.2.31]
  UNG (106852324): uracil-DNA glycosylase [K03648; EC 3.2.2.27]
  MPG (106862128): DNA-3-methyladenine glycosylase [K03652; EC 3.2.2.21]
  OGG1 (106850883): N-glycosylase\/DNA lyase [K03660; EC 3.2.2.-, 4.2.99.18]
  FEN1 (106854682): flap endonuclease 1 [K04799; EC 3.1.-.-]
  PCNA (106862877): proliferating cell nuclear antigen [K04802]
  PARG (106854202): poly(ADP-ribose) glycohydrolase isoform X1 [K07759; EC 3.2.1.143]
  NEIL1 (106854977): endonuclease 8-like 1 isoform X1 [K10567; EC 3.2.2.-, 4.2.99.18]
  NEIL2 (106863192): endonuclease 8-like 2 [K10568; EC 3.2.2.-, 4.2.99.18]
  NEIL3 (106863233): endonuclease 8-like 3 [K10569; EC 3.2.2.-, 4.2.99.18]
  RFC1 (106850027): replication factor C subunit 1 isoform X1 [K10754]
  RFC4 (106850329): replication factor C subunit 4 [K10755]
  RFC2 (106860256): replication factor C subunit 2 [K10755]
  RFC3 (106848779): replication factor C subunit 3 [K10756]
  RFC5 (106864962): replication factor C subunit 5 isoform X1 [K10756]
  APEX1 (106864466): DNA-(apurinic or apyrimidinic site) lyase [K10771; EC 3.1.11.2]
  NTHL1 (106859290): endonuclease III-like protein 1 [K10773; EC 3.2.2.-, 4.2.99.18]
  LIG3 (106853354): DNA ligase 3 isoform X1 [K10776; EC 6.5.1.1]
  PARP3 (106849132): LOW QUALITY PROTEIN: poly [ADP-ribose] polymerase 3 [K10798; EC 2.4.2.-]
  MBD4 (106850390): methyl-CpG-binding domain protein 4 [K10801; EC 3.2.2.-]
  HMGB1 (106863023): high mobility group protein B1 [K10802]
  XNDC1N (106856597): short transient receptor potential channel 2-like [K10803]
  TDP1 (106849326): tyrosyl-DNA phosphodiesterase 1 [K10862; EC 3.1.4.-]
  APTX (106860354): aprataxin [K10863; EC 3.6.1.70, 3.6.1.71, 3.6.1.72]
  ADPRS (106856128): poly(ADP-ribose) glycohydrolase ARH3 [K11687; EC 3.2.1.143]
  TDG (106853641): G\/T mismatch-specific thymine DNA glycosylase isoform X1 [K20813; EC 3.2.2.29]
  PARP1 (106853919): poly [ADP-ribose] polymerase 1 [K24070; EC 2.4.2.30]

Name of this pathway: Base excision repair - Sturnus vulgaris (common starling)
KEGG pathway svg03410
Class: Genetic Information Processing > Replication and repair
